Organism: Rhodoferax koreensis. Proteins placed by automatic annotation (unreviewed entries).

Sub-pathway: phosphatidylethanolamine from CDP-diacylglycerol
Step 2 of 2: phosphatidylserine decarboxylase (EC 4.1.1.65). Genes: psd (RD110_01990, A0A1P8JQX0)
  a 1,2-diacyl-sn-glycero-3-phospho-L-serine + H(+) = a 1,2-diacyl-sn-glycero-3-phosphoethanolamine + CO2 [RHEA:20828]

Pathway: phosphatidylethanolamine biosynthesis (phospholipid metabolism) in Rhodoferax koreensis.
